Amino acid metabolism > biosynthesis > glutamate family > glutamate-derived amino acids > arginine
Brassica rapa, MapMan bin assignment (PLAZA 5.0)

Identifier: 4.1.1.1.2
Parent bin: Amino acid metabolism > biosynthesis > glutamate family > glutamate-derived amino acids
Child terms with annotated genes: Amino acid metabolism > biosynthesis > glutamate family > glutamate-derived amino acids > arginine > carbamoyl phosphate synthetase heterodimer (3); Amino acid metabolism > biosynthesis > glutamate family > glutamate-derived amino acids > arginine > argininosuccinate synthetase (2); Amino acid metabolism > biosynthesis > glutamate family > glutamate-derived amino acids > arginine > argininosuccinate lyase (1)

Amino acid metabolism > biosynthesis > glutamate family > glutamate-derived amino acids > arginine > carbamoyl phosphate synthetase heterodimer (3):
BraA09t39180Z, BraA02t06656Z, BraA07t31175Z

Amino acid metabolism > biosynthesis > glutamate family > glutamate-derived amino acids > arginine > argininosuccinate synthetase (2):
BraA01t01550Z BraA03t14626Z

Amino acid metabolism > biosynthesis > glutamate family > glutamate-derived amino acids > arginine > argininosuccinate lyase (1):
- BraA10t44732Z
